Efferocytosis - Cryptosporidium hominis
KEGG pathway cho04148
Organism: Cryptosporidium hominis (Eukaryotes > Protists > Alveolates > Apicomplexans)
Genes are placed on KEGG's reference pathway by orthology. The organism may not use every step.
Class: Cellular Processes > Transport and catabolism

Interactions and regulation (reference wiring, genes placed by orthology):
- ATPase binds Chro.10202 [TMEM30]/Chro.50357 [TMEM30].
- ATPase changes state to Phosphatidylserine.
- Chro.40458 [VPS11] group (Chro.40458 [VPS11], Chro.70606 [VPS16], Chro.80110 [VPS18], Chro.60276 [VPS33A], Chro.30136 [VPS39]) binds Chro.70198 [RAB7A].

Genes:
- Chro.20465: mitogen-activated protein kinase 2 [K04371; EC 2.7.11.24]
- ATPase (Chro.30311): ATPase, class 1, member a; ATPase 8A2, p type; ATPase 8A2, class I [K14802; EC 7.6.2.1]
- Chro.10202: hypothetical protein [K26935]
- Chro.50357: hypothetical protein [K26935]
- Chro.40458: vacuolar protein sorting 11 [K20179]
- Chro.70606: hypothetical protein [K20180]
- Chro.80110: hypothetical protein [K20181]
- Chro.60276: Sec1-family protein [K20182]
- Chro.30136: hypothetical protein [K20183]
- Chro.70198: ras family GTPase [K07897; EC 3.6.5.2]
